Regulon: Vang06g05210 targets
Species: Vigna angularis
Database: PlantRegMap
Method: promoter motif matches that lie in conserved elements or pass the FunTFBS conservation filter

Targets with a functional binding site (FunTFBS) (19):
Vang0032ss00990, Vang0064ss00420, Vang0082s00500, Vang01g07710, Vang0259s00180, Vang0273s00230, Vang02g10070, Vang02g11580, Vang02g13580, Vang0308s00210, Vang04g07170, Vang04g07420, Vang04g17830, Vang05g05530, Vang06g09040, Vang07g01190, Vang07g06350, Vang11g02180, Vang11g06250

Targets with a motif in a conserved element (18):
Vang05g02190, Vang02g01680, Vang0477s00020, Vang10g07310, Vang05g08350, Vang04g07030, Vang02g03720, Vang0082s00310, Vang02g06940, Vang0172s00040, Vang03g08700, Vang0204s00070, Vang11g10200, Vang0051s00460, Vang05g01510, Vang05g05560, Vang06g08990, Vang11g07920
